L-histidine biosynthesis in Colocasia esculenta

Class: Amino-acid biosynthesis. Proteins placed by automatic annotation (unreviewed entries).

Sub-pathway: L-histidine from 5-phospho-alpha-D-ribose 1-diphosphate
Step 1 of 9: ATP phosphoribosyltransferase (EC 2.4.2.17). Genes: Taro_022918 (A0A843VCX1)
  1-(5-phospho-beta-D-ribosyl)-ATP + diphosphate = 5-phospho-alpha-D-ribose 1-diphosphate + ATP [RHEA:18473]
Step 3 of 9: phosphoribosyl-AMP cyclohydrolase (EC 3.5.4.19); phosphoribosyl-ATP diphosphatase (EC 3.6.1.31). Genes: Taro_010562 (A0A843U7W2)
  1-(5-phospho-beta-D-ribosyl)-5'-AMP + H2O = 1-(5-phospho-beta-D-ribosyl)-5-[(5-phospho-beta-D-ribosylamino)methylideneamino]imidazole-4-carboxamide [RHEA:20049]
  1-(5-phospho-beta-D-ribosyl)-ATP + H2O = 1-(5-phospho-beta-D-ribosyl)-5'-AMP + diphosphate + H(+) [RHEA:22828]
Step 4 of 9: 1-(5-phosphoribosyl)-5-[(5-phosphoribosylamino)methylideneamino]imidazole-4-carboxamide isomerase (EC 5.3.1.16). Genes: Taro_028215 (A0A843VR67)
  1-(5-phospho-beta-D-ribosyl)-5-[(5-phospho-beta-D-ribosylamino)methylideneamino]imidazole-4-carboxamide = 5-[(5-phospho-1-deoxy-D-ribulos-1-ylimino)methylamino]-1-(5-phospho-beta-D-ribosyl)imidazole-4-carboxamide [RHEA:15469]
Step 5 of 9: imidazole glycerol-phosphate synthase (EC 4.3.2.10); glutaminase (EC 3.5.1.2). Genes: Taro_020026 (A0A843V402)
  5-[(5-phospho-1-deoxy-D-ribulos-1-ylimino)methylamino]-1-(5-phospho-beta-D-ribosyl)imidazole-4-carboxamide + L-glutamine = D-erythro-1-(imidazol-4-yl)glycerol 3-phosphate + 5-amino-1-(5-phospho-beta-D-ribosyl)imidazole-4-carboxamide + L-glutamate + H(+) [RHEA:24793]
  L-glutamine + H2O = L-glutamate + NH4(+) [RHEA:15889]
Step 6 of 9: imidazoleglycerol-phosphate dehydratase (EC 4.2.1.19). Genes: Taro_036388 (A0A843W1G0)
  D-erythro-1-(imidazol-4-yl)glycerol 3-phosphate = 3-(imidazol-4-yl)-2-oxopropyl phosphate + H2O [RHEA:11040]
Step 8 of 9: histidinol-phosphatase (EC 3.1.3.15). Genes: Taro_015114 (A0A843UGU2)
  L-histidinol phosphate + H2O = L-histidinol + phosphate [RHEA:14465]
Step 9 of 9: histidinol dehydrogenase (EC 1.1.1.23). Genes: Taro_034420 (A0A843WBW2)
  L-histidinol + 2 NAD(+) + H2O = L-histidine + 2 NADH + 3 H(+) [RHEA:20641]
